HAS3: predicted functional interactions
Reactome functional interaction network. Organism: Homo sapiens.

- HAS3 has a predicted functional interaction (classifier score) with HAS1 (0.89), HAS2 (0.94).